EMBL GEMs Terrimicrobium sacchariphilum NM 5: Sulfur metabolism
Organism: Terrimicrobium sacchariphilum NM 5
3 reactions and 3 genes.
The model file names no subsystems; reactions are grouped by the subsystem or pathway that their identifiers have in BiGG, VMH, KEGG or MetaCyc, so a group may be only a fragment of its pathway.

- Adenosine 5'-phosphosulfate + Reduced thioredoxin → AMP + 2 H+ + Sulfite + Oxidized thioredoxin in the cytosol. Adenosine 5'-phosphosulfate reductase; (EC 1.8.4.10), encoded by WP_075079530.1.
- 5 H+ + 3 NADPH + Sulfite → 3 H2O + Hydrogen sulfide + 3 NADP+ in the cytosol. Sulfite reductase (NADPH2) (EC 1.8.1.2), encoded by WP_075078796.1 and WP_075081004.1.
- 3 H2O + 3 NADP+ + Methanethiol ⇌ 4 H+ + Methanesulfonate + 3 NADPH in the cytosol. Metanesulfonate reductase  NADPH2 (EC 1.8.2.2), no gene assigned.